Pathway: Vitamin B6 metabolism - Actinomyces howellii
KEGG pathway ahw00750
Organism: Actinomyces howellii (Prokaryotes > Bacteria > Actinomycetota > Actinomyces)
Projected from a reference pathway through KEGG orthologs, so not all of it need apply to this organism.
Class: Metabolism > Metabolism of cofactors and vitamins

Reactions
2-Oxo-3-hydroxy-4-phosphobutanoate <=> O-Phospho-4-hydroxy-L-threonine. O-Phospho-4-hydroxy-L-threonine + 2-Oxoglutarate <=> 2-Oxo-3-hydroxy-4-phosphobutanoate + L-Glutamate (R05085, EC 2.6.1.52). Catalysed by phosphoserine aminotransferase: serC (NCTC11636_01730).
D-Ribose 5-phosphate + D-Glyceraldehyde 3-phosphate + L-Glutamine => Pyridoxal phosphate. D-Ribose 5-phosphate + D-Glyceraldehyde 3-phosphate + L-Glutamine <=> Pyridoxal phosphate + L-Glutamate + 3 H2O + Orthophosphate (R10089, EC 4.3.3.6). Catalysed by pyridoxal 5'-phosphate synthase pdxS subunit: pdxS (NCTC11636_00269); pyridoxal 5'-phosphate synthase pdxT subunit: pdxT (NCTC11636_00271).
O-Phospho-4-hydroxy-L-threonine => 4-Hydroxy-L-threonine. O-Phospho-4-hydroxy-L-threonine + H2O <=> 4-Hydroxy-L-threonine + Orthophosphate (R05086, EC 4.2.3.1). Catalysed by threonine synthase: thrC (NCTC11636_01720).
Pyridoxal => Pyridoxal phosphate. ATP + Pyridoxal <=> ADP + Pyridoxal phosphate (R00174, EC 2.7.1.35). Catalysed by pyridoxine kinase: pdxK (NCTC11636_01760).
Pyridoxine => Pyridoxine phosphate. ATP + Pyridoxine <=> ADP + Pyridoxine phosphate (R01909, EC 2.7.1.35). Catalysed by pyridoxine kinase: pdxK.
Pyridoxamine => Pyridoxamine phosphate. ATP + Pyridoxamine <=> ADP + Pyridoxamine phosphate (R02493, EC 2.7.1.35). Catalysed by pyridoxine kinase: pdxK.

Modules complete in this genome
Pyridoxal phosphate biosynthesis, R5P + glyceraldehyde-3P + glutamine => pyridoxal-P (M00916)
